A KEGG organism pathway
Organism: Monomorium pharaonis (pharaoh ant) (Eukaryotes > Animals > Insects > Hymenoptera)
Derived from the reference map by orthology, which does not show that the pathway is active here.

Reaction sequence 1:
1. (Glc)3 (GlcNAc)2 (Man)9 (Asn)1 => (Glc)2 (GlcNAc)2 (Man)9 (Asn)1. H2O + G00009 <=> beta-D-Glucose + G00171 (R05979, EC 3.2.1.106). Catalysed by mannosyl-oligosaccharide glucosidase: GCS1 (105838053).
2. (Glc)2 (GlcNAc)2 (Man)9 (Asn)1 => (Glc)1 (GlcNAc)2 (Man)9 (Asn)1. H2O + G00171 <=> D-Glucose + G00010 (R05980, EC 3.2.1.207). Catalysed by mannosyl-oligosaccharide alpha-1,3-glucosidase: GCS2alpha (105840135).
3. (Glc)1 (GlcNAc)2 (Man)9 (Asn)1 => (GlcNAc)2 (Man)9 (Asn)1. H2O + G00010 <=> D-Glucose + G00011 (R05981, EC 3.2.1.207). Catalysed by mannosyl-oligosaccharide alpha-1,3-glucosidase: GCS2alpha.
4. (GlcNAc)2 (Man)9 (Asn)1 => (GlcNAc)2 (Man)8 (Asn)1. H2O + G00011 <=> D-Mannose + G10694 (R06722, EC 3.2.1.209). Catalysed by endoplasmic reticulum Man9GlcNAc2 1,2-alpha-mannosidase: alpha-Man-Ib (105832593).
5. (GlcNAc)2 (Man)8 (Asn)1 => (GlcNAc)2 (Man)5 (Asn)1. G10694 + 3 H2O <=> G00012 + 3 D-Mannose (R12479, EC 3.2.1.113). Catalysed by mannosyl-oligosaccharide alpha-1,2-mannosidase: alpha-Man-Ia (105838260).

Reaction sequence 2 (genes listed for only part of it):
1. Dolichyl phosphate => N-Acetyl-D-glucosaminyldiphosphodolichol. UDP-N-acetyl-alpha-D-glucosamine + Dolichyl phosphate <=> UMP + N-Acetyl-D-glucosaminyldiphosphodolichol (R05969, EC 2.7.8.15). Catalysed by UDP-N-acetylglucosamine--dolichyl-phosphate N-acetylglucosaminephosphotransferase: Alg7 (105828875).
2. N-Acetyl-D-glucosaminyldiphosphodolichol => N,N'-Chitobiosyldiphosphodolichol. UDP-N-acetyl-D-glucosamine + N-Acetyl-D-glucosaminyldiphosphodolichol <=> UDP + N,N'-Chitobiosyldiphosphodolichol (R05970, EC 2.4.1.141). Catalysed by beta-1,4-N-acetylglucosaminyltransferase: Alg13 (105832431).
3. N,N'-Chitobiosyldiphosphodolichol => (GlcNAc)2 (Man)1 (PP-Dol)1. GDP-D-mannose + N,N'-Chitobiosyldiphosphodolichol <=> GDP + G00003 (R05972, EC 2.4.1.142). Catalysed by beta-1,4-mannosyltransferase: Alg1 (105839128).
4. (GlcNAc)2 (Man)1 (PP-Dol)1 => (GlcNAc)2 (Man)2 (PP-Dol)1. GDP-D-mannose + G00003 <=> GDP + G00004 (R05973, EC 2.4.1.132). Catalysed by alpha-1,3/alpha-1,6-mannosyltransferase: Alg2 (105838058).
5. (GlcNAc)2 (Man)2 (PP-Dol)1 => (GlcNAc)2 (Man)3 (PP-Dol)1. GDP-D-mannose + G00004 <=> GDP + G00005 (R06238, EC 2.4.1.257). Catalysed by alpha-1,3/alpha-1,6-mannosyltransferase: Alg2.
6. (GlcNAc)2 (Man)3 (PP-Dol)1 => (GlcNAc)2 (Man)4 (PP-Dol)1. G00005 + GDP-D-mannose <=> G10526 + GDP (R06127, EC 2.4.1.131). Catalysed by alpha-1,2-mannosyltransferase: Alg11 (105833991).
7. (GlcNAc)2 (Man)4 (PP-Dol)1 => (GlcNAc)2 (Man)5 (PP-Dol)1. G10526 + GDP-D-mannose <=> G00006 + GDP (R06128, EC 2.4.1.131). Catalysed by alpha-1,2-mannosyltransferase: Alg11.
8. (GlcNAc)2 (Man)5 (PP-Dol)1 => (GlcNAc)2 (Man)6 (PP-Dol)1. Dolichyl phosphate D-mannose + G00006 <=> Dolichyl phosphate + G10595 (R06258, EC 2.4.1.258). Catalysed by alpha-1,3-mannosyltransferase: Alg3 (105833095).
9. (GlcNAc)2 (Man)6 (PP-Dol)1 => (GlcNAc)2 (Man)7 (PP-Dol)1. Dolichyl phosphate D-mannose + G10595 <=> Dolichyl phosphate + G10596 (R06259, EC 2.4.1.259). Catalysed by alpha-1,2-mannosyltransferase: Alg9 (105833110).
10. (GlcNAc)2 (Man)7 (PP-Dol)1 => (GlcNAc)2 (Man)8 (PP-Dol)1. Dolichyl phosphate D-mannose + G10596 <=> Dolichyl phosphate + G10597 (R06260, EC 2.4.1.260). Catalysed by alpha-1,6-mannosyltransferase: Alg12 (105838989).
11. (GlcNAc)2 (Man)8 (PP-Dol)1 => (GlcNAc)2 (Man)9 (PP-Dol)1. Dolichyl phosphate D-mannose + G10597 <=> Dolichyl phosphate + G00007 (R06261, EC 2.4.1.261). Catalysed by alpha-1,2-mannosyltransferase: Alg9.
12. From the substrate of step 1: Dolichyl phosphate => Dolichyl beta-D-glucosyl phosphate. UDP-glucose + Dolichyl phosphate <=> UDP + Dolichyl beta-D-glucosyl phosphate (R01005, EC 2.4.1.117). Catalysed by dolichyl-phosphate beta-glucosyltransferase: wol (105838495).
13. Dolichyl beta-D-glucosyl phosphate + (GlcNAc)2 (Man)9 (PP-Dol)1 => (Glc)1 (GlcNAc)2 (Man)9 (PP-Dol)1. Dolichyl D-glucosyl phosphate + G00007 <=> Dolichyl phosphate + G10598 (R06262, EC 2.4.1.267). Catalysed by alpha-1,3-glucosyltransferase: 114253703.
14. (Glc)1 (GlcNAc)2 (Man)9 (PP-Dol)1 => (Glc)2 (GlcNAc)2 (Man)9 (PP-Dol)1. Reaction R06263. No gene is listed for this step.
15. (Glc)2 (GlcNAc)2 (Man)9 (PP-Dol)1 => (Glc)3 (GlcNAc)2 (Man)9 (PP-Dol)1. Dolichyl D-glucosyl phosphate + G10599 <=> Dolichyl phosphate + G00008 (R06264, EC 2.4.1.256). Catalysed by alpha-1,2-glucosyltransferase: Alg10 (105837462).

Reaction sequence 3 (genes listed for only part of it):
1. (GlcNAc)3 (Man)5 (Asn)1 => (GlcNAc)3 (Man)3 (Asn)1. G00013 + 2 H2O <=> G00014 + 2 alpha-D-Mannose (R05984, EC 3.2.1.114). Catalysed by alpha-mannosidase II: alpha-Man-IIa (105836778).
2. (GlcNAc)3 (Man)3 (Asn)1 => (GlcNAc)4 (Man)3 (Asn)1. UDP-N-acetyl-D-glucosamine + G00014 <=> UDP + G00015 (R05985, EC 2.4.1.143). Catalysed by alpha-1,6-mannosyl-glycoprotein beta-1,2-N-acetylglucosaminyltransferase: Mgat2 (105830950).
3. (GlcNAc)4 (Man)3 (Asn)1 => (GlcNAc)5 (Man)3 (Asn)1. UDP-N-acetyl-D-glucosamine + G00015 <=> UDP + G00019 (R05986, EC 2.4.1.144). Catalysed by beta-1,4-mannosyl-glycoprotein beta-1,4-N-acetylglucosaminyltransferase: Mgat3 (105828874).
4. From the product of step 2: (GlcNAc)4 (Man)3 (Asn)1 => (GlcNAc)5 (Man)3 (Asn)1. UDP-N-acetyl-D-glucosamine + G00015 <=> UDP + G00020 (R05987, EC 2.4.1.145). Catalysed by alpha-1,3-mannosylglycoprotein beta-1,4-N-acetylglucosaminyltransferase A/B: Mgat4a (105838441).
5. (GlcNAc)5 (Man)3 (Asn)1 => (GlcNAc)6 (Man)3 (Asn)1. Reaction R05991. No gene is listed for this step.
6. (GlcNAc)6 (Man)3 (Asn)1 => (GlcNAc)7 (Man)3 (Asn)1. Reaction R05992. No gene is listed for this step.
7. From the product of step 2: (GlcNAc)4 (Man)3 (Asn)1 => Core fucose. GDP-L-fucose + G00015 <=> GDP + Core fucose (R05988, EC 2.4.1.68). Catalysed by glycoprotein 6-alpha-L-fucosyltransferase: FucT6 (105838779).
8. Core fucose => (Gal)2 (GlcNAc)4 (LFuc)1 (Man)3 (Asn)1. Reaction R05989. No gene is listed for this step.
9. (Gal)2 (GlcNAc)4 (LFuc)1 (Man)3 (Asn)1 => DS 3. Reaction R05990. No gene is listed for this step.

Further reactions:
(Glc)3 (GlcNAc)2 (Man)9 (PP-Dol)1 + Protein asparagine => Dolichyl diphosphate + (Glc)3 (GlcNAc)2 (Man)9 (Asn)1. Protein asparagine + G00008 <=> Dolichyl diphosphate + G00009 (R05976, EC 2.4.99.18). Catalysed by dolichyl-diphosphooligosaccharide---protein glycosyltransferase: Stt3B (105831345), Stt3A (105832913); dolichyl-diphosphooligosaccharide---protein glycosyltransferase subunit 1 (ribophorin I): Rpn1 (105837364); dolichyl-diphosphooligosaccharide---protein glycosyltransferase subunit 2 (ribophorin II): OstDelta (105838514); dolichyl-diphosphooligosaccharide---protein glycosyltransferase subunit DAD1/OST2: Dad1 (105830097); dolichyl-diphosphooligosaccharide---protein glycosyltransferase subunit DDOST/WBP1: Ost48 (105828286); dolichyl-diphosphooligosaccharide---protein glycosyltransferase subunit MAGT1/TUSC3: Ostgamma (105828864); oligosaccharyltransferase complex subunit OSTC: 105831276; transmembrane protein 258: kud (105838445); dolichyl-diphosphooligosaccharide--protein glycosyltransferase subunit KCP2: 105838300.
Dolichol => Dolichyl phosphate. CTP + Dolichol <=> CDP + Dolichyl phosphate (R01018, EC 2.7.1.108). Catalysed by dolichol kinase: Dolk (105832732).
GDP-mannose + Dolichyl phosphate => Dolichyl phosphate D-mannose. GDP-mannose + Dolichyl phosphate <=> GDP + Dolichyl phosphate D-mannose (R01009, EC 2.4.1.83). Catalysed by dolichol-phosphate mannosyltransferase: Dpm1 (105839271); dolichol-phosphate mannosyltransferase subunit 3: Dpm3 (105829484).
(GlcNAc)2 (Man)5 (Asn)1 => (GlcNAc)3 (Man)5 (Asn)1. UDP-N-acetyl-D-glucosamine + G00012 <=> UDP + G00013 (R05983, EC 2.4.1.101). Catalysed by alpha-1,3-mannosyl-glycoprotein beta-1,2-N-acetylglucosaminyltransferase: Mgat1 (105831741).
Dolichyl diphosphate => Dolichyl phosphate. Dolichyl diphosphate + H2O <=> Dolichyl phosphate + Orthophosphate (R01004, EC 3.6.1.43). Catalysed by dolichyldiphosphatase: 105831404.
Polyprenol => Dolichol. Dolichol + NADP+ <=> Polyprenol + NADPH + H+ (R12299, EC 1.3.1.94). Catalysed by 3-oxo-5-alpha-steroid 4-dehydrogenase 3 / polyprenol reductase: 105828866, 105838316.
ditrans,polycis-Polyprenal => Dolichal. Dolichal + NADP+ <=> ditrans,polycis-Polyprenal + NADPH + H+ (R13444, EC 1.3.1.94). Catalysed by 3-oxo-5-alpha-steroid 4-dehydrogenase 3 / polyprenol reductase: 105828866, 105838316.

Interactions and regulation (reference wiring, genes placed by orthology):
Key: -> activation, -| inhibition, => induced expression, =| repressed expression, --- binding, -+- dissociation, ..> indirect effect, -/- lost interaction, ... state change.
alpha-Man-Ib is linked to alpha-Man-Ia (relation type not given)
alpha-Man-Ia is linked to Mgat1 (relation type not given)

Name of this pathway: N-Glycan biosynthesis - Monomorium pharaonis (pharaoh ant)
KEGG pathway mpha00510
Class: Metabolism > Glycan biosynthesis and metabolism

N-glycans or asparagine-linked glycans are major constituents of glycoproteins in eukaryotes. N-glycans are covalently attached to asparagine with the consensus sequence of Asn-X-Ser/Thr by an N-glycosidic bond, GlcNAc b1- Asn. Biosynthesis of N-glycans begins on the cytoplasmic face of the ER membrane with the transferase reaction of UDP-GlcNAc and the lipid-like precursor P-Dol (dolichol phosphate) to generate GlcNAc a1- PP-Dol. After sequential addition of monosaccharides by ALG glycosyltransferases, the N-glycan precursor is attached by the OST (oligosaccharyltransferase) complex to the polypeptide chain that is being synthesized and translocated through the ER membrane. The protein-bound N-glycan precursor is subsequently trimmed, extended, and modified in the ER and Golgi by a complex series of reactions catalyzed by membrane-bound glycosidases and glycosyltransferases. N-glycans thus synthesized are classified into three types: high-mannose type, complex type, and hybrid type. Defects in N-glycan biosynthesis lead to a variety of human diseases known as congenital disorders of glycosylation.

Modules complete in this genome:
N-glycosylation by oligosaccharyltransferase (M00072)
N-glycan precursor trimming (M00073)
